Organism: Eragrostis curvula
Source: MapMan bin assignment (PLAZA 5.0)

Genes assigned to this bin (7):
EJB05_05940, EJB05_10872, EJB05_10889, EJB05_16790, EJB05_16799, EJB05_36866, EJB05_53409

MapMan bin: Cell cycle organisation > organellar DNA replication > single-stranded DNA (ssDNA) maintenance > ssDNA-binding protein (SSB)
Identifier: 13.5.5.1
Parent bin: Cell cycle organisation > organellar DNA replication > single-stranded DNA (ssDNA) maintenance
